GDP-alpha-D-mannose biosynthesis in Cytospora chrysosperma

Class: Nucleotide-sugar biosynthesis. Proteins placed by automatic annotation (unreviewed entries).

Sub-pathway: alpha-D-mannose 1-phosphate from D-fructose 6-phosphate
Step 1 of 2: mannose-6-phosphate isomerase (EC 5.3.1.8). Genes: VSDG_09401 (A0A423VBQ6), VSDG_05077 (A0A423VYJ8)
  D-mannose 6-phosphate = D-fructose 6-phosphate [RHEA:12356]
Step 2 of 2: phosphomannomutase (EC 5.4.2.8). Genes: VSDG_08610 (A0A423VFU7), VSDG_02281 (A0A423WE28)
  alpha-D-mannose 1-phosphate = D-mannose 6-phosphate [RHEA:11140]

Sub-pathway: GDP-alpha-D-mannose from alpha-D-mannose 1-phosphate (GTP route)
Step 1 of 1: mannose-1-phosphate guanylyltransferase (EC 2.7.7.13). Genes: VSDG_09798 (A0A423V9M7)
  alpha-D-mannose 1-phosphate + GTP + H(+) = GDP-alpha-D-mannose + diphosphate [RHEA:15229]
